Chorismate biosynthesis in Novacetimonas maltaceti

Class: Metabolic intermediate biosynthesis. Proteins placed by automatic annotation (unreviewed entries).

Sub-pathway: chorismate from D-erythrose 4-phosphate and phosphoenolpyruvate
Step 2 of 7: 3-dehydroquinate synthase (EC 4.2.3.4); shikimate kinase (EC 2.7.1.71). Genes: aroB (KMAL_19010, A0A2S3W1S0)
  7-phospho-2-dehydro-3-deoxy-D-arabino-heptonate = 3-dehydroquinate + phosphate [RHEA:21968]
  shikimate + ATP = 3-phosphoshikimate + ADP + H(+) [RHEA:13121]
Step 3 of 7: 3-dehydroquinate dehydratase (EC 4.2.1.10). Genes: aroQ (KMAL_20960, A0A2S3W099)
  3-dehydroquinate = 3-dehydroshikimate + H2O [RHEA:21096]
Step 4 of 7: shikimate dehydrogenase (NADP(+)) (EC 1.1.1.25). Genes: aroE_2 (KMAL_12870, A0A2S3W2F9), aroE_1 (KMAL_02650, A0A2S3W563)
  shikimate + NADP(+) = 3-dehydroshikimate + NADPH + H(+) [RHEA:17737]
Step 6 of 7: 3-phosphoshikimate 1-carboxyvinyltransferase (EC 2.5.1.19). Genes: aroA (KMAL_11160, A0A2S3W2W7)
  3-phosphoshikimate + phosphoenolpyruvate = 5-O-(1-carboxyvinyl)-3-phosphoshikimate + phosphate [RHEA:21256]
Step 7 of 7: chorismate synthase (EC 4.2.3.5). Genes: aroC (KMAL_26690, A0A2S3VYI3)
  5-O-(1-carboxyvinyl)-3-phosphoshikimate = chorismate + phosphate [RHEA:21020]
